# TGF-beta signaling pathway - Hippoglossus stenolepis (Pacific halibut)
KEGG pathway hsp04350
Organism: Hippoglossus stenolepis (Pacific halibut) (Eukaryotes > Animals > Fishes > other Teleostei)
Projected from a reference pathway through KEGG orthologs, so not all of it need apply to this organism.
Class: Environmental Information Processing > Signal transduction

The transforming growth factor-beta (TGF-beta) family members, which include TGF-betas, activins and bone morphogenetic proteins (BMPs), are structurally related secreted cytokines found in species ranging from worms and insects to mammals. A wide spectrum of cellular functions such as proliferation, apoptosis, differentiation and migration are regulated by TGF-beta family members. TGF-beta family member binds to the Type II receptor and recruits Type I, whereby Type II receptor phosphorylates and activates Type I. The Type I receptor, in turn, phosphorylates receptor-activated Smads ( R-Smads: Smad1, Smad2, Smad3, Smad5, and Smad8). Once phosphorylated, R-Smads associate with the co-mediator Smad, Smad4, and the heteromeric complex then translocates into the nucleus. In the nucleus, Smad complexes activate specific genes through cooperative interactions with other DNA-binding and coactivator (or co-repressor) proteins.

[Interactions and regulation (reference wiring, genes placed by orthology)]
bmp2b group (bmp2b, bmp16, admp, bmp4, bmp6) activates bmpr1ba group (bmpr1ba, bmpr1bb, acvr1l, 118118814 [BMPR1A], 118120001 [ACVR1]).
bmpr1ba group activates smad1/smad5/smad9 by phosphorylation.
bmpr1ba group binds acvr2aa group (acvr2aa, 118103208 [BMPR2], 118119902 [BMPR2], 118103478 [ACVR2A]) and the complex of hjv + neo1a.
inhbb/118102711 [INHBB]/118103647 [INHBB] activates bmpr1ba group.
The complex of smad10a group (smad10a, smad4a, 118114354 [SMAD4], 118115002 [SMAD4]) + smad1/smad5/smad9 induces expression of hamp/118113884 [HAMP].
The complex of Fe3+ + tfa activates tfr1b/tfr1a.
Fe3+ binds tfa.
neo1a binds hjv.
rgma/rgmd/rgmb binds bmpr1ba group.
smad1/smad5/smad9 activates smad10a group.
grem1a/grem1b/grem2a inhibits bmp16 group (bmp2b, bmp16, admp, bmp4, bmp5, bmp6, bmp7b, bmp8a, gdf5, gdf6a, gdf6b, amh, 118104485 [BMP7]).
bmp16 group activates 118103208 [BMPR2]/118119902 [BMPR2].
nbl1 inhibits bmp16 group.
chrd inhibits bmp16 group.
admp group (bmp2b, bmp16, admp, bmp4) activates bmpr1ba group.
nog3/nog2/118123555 [NOG] inhibits bmp16 group.
bambia inhibits bmpr1ba group.
The complex of smad10a group + smad1/smad5/smad9 induces expression of id1 group (id1, id2a, id3, id4).
mapk1/mapk3 inhibits smad1/smad5/smad9 and smad2 group (smad2, smad3a, smad3b, 118115022 [SMAD2]).
smad2 group activates smad10a group.
tmem53/118101913 [TMEM53]/si:dkey-5i3.5 inhibits smad1/smad5/smad9.
lemd3 inhibits smad1/smad5/smad9 and smad2 group.
thbs1b/118116277 [THBS1] inhibits ltbp1.
ltbp1 inhibits tgfb1a group (tgfb1a, tgfb5, tgfb2, tgfb3, 118099356 [TGFB3]).
tgfb1a group activates tgfbr2l/118113748 [TGFBR2]/118124881 [TGFBR2].
tgfbr2l/118113748 [TGFBR2]/118124881 [TGFBR2] activates 118110576 [RHOA]/118110812 [RHOA] and ppp2r1bb group (ppp2r1bb, ppp2cab, 118112244 [PPP2C], 118114732 [PPP2C]).
ppp2r1bb group activates rps6kb1b/rps6kb1a/118121192 [RPS6KB] by dephosphorylation.
118110576 [RHOA]/118110812 [RHOA] activates rock1.
dcn inhibits tgfb1a group.
bambia inhibits tgfbr1b.
tgfbr1b activates smad2 group by phosphorylation.
smad6b/smad7/118111800 [SMAD6] inhibits smad2 group and smad1/smad5/smad9.
smad6b/smad7/118111800 [SMAD6] binds smurf2/smurf1/118117664 [SMURF].
smurf2/smurf1/118117664 [SMURF] inhibits the complex of tgfbr2l/118113748 [TGFBR2]/118124881 [TGFBR2] + tgfbr1b.
zfyve9a/zfyve16/zfyve9b dissociates from smad2 group.
The complex of smad10a group + smad2 group activates the complex of 118120316 [TFDP1] + e2f4/e2f5/118109921 [E2F4_5] + rbl1.
The complex of 118120316 [TFDP1] + e2f4/e2f5/118109921 [E2F4_5] + rbl1 represses expression of myca/mych.
myca/mych inhibits cdkn2.
The complex of skp1 + 118098323 [CUL1] + rbx1 inhibits smad2 group.
skib/skia binds the complex of ncor1 + skila + hdac1/118099622 [HDAC1_2]/118116697 [HDAC1_2] + sin3aa/118116023 [SIN3A].
The complex of skib/skia + ncor1 + skila + hdac1/118099622 [HDAC1_2]/118116697 [HDAC1_2] + sin3aa/118116023 [SIN3A] inhibits smad10a group.
fmoda/zgc:113307/118111311 [FMOD] inhibits tgfb1a group.
emp3b/118105205 [EMP3] binds tgfbr2l/118113748 [TGFBR2]/118124881 [TGFBR2].
lrrc32/nrros/118112139 [LRRC32] activates tgfb1a group by binding.
tgif1/118103341 [TGIF2] inhibits smad2 group.
The complex of sp1 + crebbpa group (crebbpa, ep300b, crebbpb, 118100302 [EP300]) induces expression of cdkn2.
fsta inhibits inhbaa group (inhbaa, inhbab, inhbb, 118102711 [INHBB], 118103647 [INHBB]).
inhbaa group activates 118103478 [ACVR2A] group (acvr2aa, 118103478 [ACVR2A], 118098463 [ACVR2B], 118117763 [ACVR2B]).
inhbaa group inhibits tgfb1a group and ndr2/spaw/118126040 [NODAL].
ndr2/spaw/118126040 [NODAL] activates 118103478 [ACVR2A] group.
lft1 inhibits tgfb1a group and ndr2/spaw/118126040 [NODAL].
bambia inhibits acvr1l group (acvr1l, acvr1ba, 118120001 [ACVR1], 118105475 [ACVR1B]).
acvr1l group activates smad2 group by phosphorylation.
acvr1ba/118105475 [ACVR1B]/118120418 [ACVR1C] activates smad2 group by phosphorylation.
The complex of smad10a group + smad2 group induces expression of pitx2.

[Genes]
skp1 (118121781): S-phase kinase-associated protein 1 [K03094]
118098323: cullin-1 [K03347]
ppp2r1bb (118106165): serine/threonine-protein phosphatase 2A 65 kDa regulatory subunit A beta isoform [K03456]
rbx1 (118122773): E3 ubiquitin-protein ligase RBX1 [K03868; EC 2.3.2.32]
mapk1 (118114727): mitogen-activated protein kinase 1 [K04371; EC 2.7.11.24]
mapk3 (118122982): mitogen-activated protein kinase 3 [K04371; EC 2.7.11.24]
myca (118098820): transcriptional regulator Myc-A [K04377]
mych (118104858): myelocytomatosis oncogene homolog [K04377]
118112244: serine/threonine-protein phosphatase 2A catalytic subunit alpha isoform [K04382; EC 3.1.3.16]
118114732: serine/threonine-protein phosphatase 2A catalytic subunit beta isoform [K04382; EC 3.1.3.16]
ppp2cab (118122126): serine/threonine-protein phosphatase 2A catalytic subunit alpha isoform [K04382; EC 3.1.3.16]
118113748: TGF-beta receptor type-2 [K04388; EC 2.7.11.30]
tgfbr2l (118119939): TGF-beta receptor type-2 [K04388; EC 2.7.11.30]
118124881: TGF-beta receptor type-2 isoform X1 [K04388; EC 2.7.11.30]
118100302: histone acetyltransferase p300 isoform X1 [K04498; EC 2.3.1.48]
crebbpa (118120237): CREB-binding protein isoform X1 [K04498; EC 2.3.1.48]
ep300b (118122980): histone acetyltransferase p300 isoform X1 [K04498; EC 2.3.1.48]
crebbpb (118123036): CREB binding protein b isoform X1 [K04498; EC 2.3.1.48]
118115022: mothers against decapentaplegic homolog 2 isoform X1 [K04500]
smad2 (118125988): mothers against decapentaplegic homolog 2 [K04500]
118114354: mothers against decapentaplegic homolog 4 [K04501]
118115002: mothers against decapentaplegic homolog 4 [K04501]
smad10a (118124522): mothers against decapentaplegic homolog 4 [K04501]
smad4a (118125601): mothers against decapentaplegic homolog 4 [K04501]
118110576: rho-related GTP-binding protein RhoA-D [K04513]
118110812: rho-related GTP-binding protein RhoA-C-like [K04513]
rock1 (118117622): rho-associated protein kinase 1 isoform X1 [K04514; EC 2.7.11.39]
ncor1 (118122220): nuclear receptor corepressor 1 isoform X1 [K04650]
chrd (118106648): chordin [K04657]
nog3 (118100735): noggin [K04658]
nog2 (118100989): noggin [K04658]
118123555: noggin [K04658]
dcn (118101436): decorin [K04660]
fsta (118115603): follistatin [K04661]
bmp4 (118117006): bone morphogenetic protein 4 [K04662]
bmp5 (118118857): bone morphogenetic protein 5 [K04663]
gdf5 (118104985): growth/differentiation factor 5 [K04664]
amh (124854784): muellerian-inhibiting factor isoform X1 [K04665]
ndr2 (118100847): nodal-related 2 [K04666]
spaw (118115104): southpaw [K04666]
118126040: nodal [K04666]
inhbaa (118098892): inhibin subunit beta Aa [K04667]
inhbab (118117468): inhibin subunit beta Ab [K04667]
lft1 (118099634): left-right determination factor [K04668]
118103478: activin receptor type-2A [K04670; EC 2.7.11.30]
acvr2aa (118119824): activin receptor type-2A isoform X1 [K04670; EC 2.7.11.30]
118103208: bone morphogenetic protein receptor type-2 isoform X1 [K04671; EC 2.7.11.30]
118119902: bone morphogenetic protein receptor type-2 [K04671; EC 2.7.11.30]
118118814: bone morphogenetic protein receptor type-1A isoform X1 [K04673; EC 2.7.11.30]
tgfbr1b (118098266): TGF-beta receptor type-1b [K04674; EC 2.7.11.30]
acvr1l (118116363): activin receptor type-1 [K04675; EC 2.7.11.30]
118120001: activin receptor type-1 [K04675; EC 2.7.11.30]
smad1 (118120817): mothers against decapentaplegic homolog 1 [K04676]
smad6b (118109549): mothers against decapentaplegic homolog 6 [K04677]
118111800: mothers against decapentaplegic homolog 6 [K04677]
118117664: E3 ubiquitin-protein ligase SMURF2 [K04678; EC 2.3.2.26]
smurf2 (118123564): E3 ubiquitin-protein ligase SMURF2 isoform X1 [K04678; EC 2.3.2.26]
smurf1 (118124006): E3 ubiquitin-protein ligase SMURF1 isoform X1 [K04678; EC 2.3.2.26]
zfyve9a (118117291): MAD, mothers against decapentaplegic interacting protein [K04679]
zfyve16 (118125591): MAD, mothers against decapentaplegic interacting protein [K04679]
zfyve9b (124854650): MAD, mothers against decapentaplegic interacting protein [K04679]
id1 (118104400): DNA-binding protein inhibitor ID-1 [K04680]
rbl1 (118105029): retinoblastoma-like protein 1 [K04681]
e2f4 (118109161): transcription factor E2F4 [K04682]
118109921: transcription factor E2F4 [K04682]
e2f5 (118117249): transcription factor E2F5 isoform X1 [K04682]
118120316: transcription factor Dp-1 isoform X1 [K04683]
sp1 (118105456): transcription factor Sp1 isoform X1 [K04684]
cdkn2 (118123919): cyclin-dependent kinase 4 inhibitor B [K04685]
pitx2 (118112783): pituitary homeobox 2 isoform X1 [K04686]
rps6kb1b (118105952): ribosomal protein S6 kinase beta-1 [K04688; EC 2.7.11.1]
118121192: ribosomal protein S6 kinase beta-2 isoform X1 [K04688; EC 2.7.11.1]
rps6kb1a (118122079): ribosomal protein S6 kinase beta-1 isoform X1 [K04688; EC 2.7.11.1]
118099622: histone deacetylase 2 isoform X1 [K06067; EC 3.5.1.98]
118116697: probable histone deacetylase 1-B [K06067; EC 3.5.1.98]
hdac1 (118124811): histone deacetylase 1 [K06067; EC 3.5.1.98]
tfr1b (118098678): transferrin receptor [K06503]
tfr1a (118117619): transferrin receptor [K06503]
neo1a (118104775): neogenin [K06766]
fbn1 (118112496): fibrillin 1 [K06825]
rgmb (118114829): RGM domain family member B [K06847]
fmoda (118102288): fibromodulin [K08121]
zgc:113307 (118103013): fibromodulin [K08121]
118111311: fibromodulin [K08121]
bambia (118098894): BMP and activin membrane-bound inhibitor [K10162]
sin3aa (118109270): SIN3 transcription regulator family member Aa isoform X1 [K11644]
118116023: paired amphipathic helix protein Sin3a isoform X1 [K11644]
tgfb1a (118105944): transforming growth factor, beta 1a [K13375]
tgfb5 (118112176): transforming growth factor beta-2 proprotein [K13376]
tgfb2 (118113442): transforming growth factor beta-2 proprotein [K13376]
118099356: transforming growth factor beta-3 [K13377]
tgfb3 (118116105): transforming growth factor beta-3 proprotein [K13377]
118105475: activin receptor type-1B [K13567; EC 2.7.11.30]
acvr1ba (118111256): activin A receptor type 1Ba [K13567; EC 2.7.11.30]
118120418: activin receptor type-1C isoform X1 [K13568; EC 2.7.11.30]
bmpr1ba (118115444): bone morphogenetic protein receptor type-1B [K13578; EC 2.7.11.30]
bmpr1bb (118125680): bone morphogenetic protein receptor, type IBb [K13578; EC 2.7.11.30]
118098463: activin receptor type-2B-like [K13596; EC 2.7.11.30]
118117763: activin receptor type-2B [K13596; EC 2.7.11.30]
tfa (118117710): transferrin [K14736]
bmp6 (118098510): bone morphogenetic protein 6 [K16620]
118104485: bone morphogenetic protein 7 [K16621]
bmp7b (118110999): bone morphogenetic protein 7b isoform X1 [K16621]
bmp8a (118124620): bone morphogenetic protein 8A isoform X2 [K16622]
smad5 (118112333): mothers against decapentaplegic homolog 5 [K16790]
smad9 (118122093): mothers against decapentaplegic homolog 9 [K16791]
thbs1b (118099418): thrombospondin 1 [K16857]
118116277: thrombospondin 1 [K16857]
id2a (118116819): DNA-binding protein inhibitor ID-2a [K17693]
id3 (118116894): DNA-binding protein inhibitor ID-3 [K17694]
id4 (118113105): DNA-binding protein inhibitor ID-4 [K17695]
skila (118117257): Ski-like protein [K18499]
tgif1 (118098878): homeobox protein TGIF1 [K19383]
lemd3 (118101527): inner nuclear membrane protein Man1 [K19410]
118103341: flocculation protein FLO11 [K19553]
nbl1 (118104525): neuroblastoma suppressor of tumorigenicity 1 [K19558]
ltbp1 (118118714): latent transforming growth factor beta binding protein 1 [K19559]
smad7 (118125837): mothers against decapentaplegic homolog 7 [K19631]
gdf6a (118113319): growth/differentiation factor 6-A [K20012]
gdf6b (118125159): growth/differentiation factor 6-B [K20012]
bmp2b (118099031): bone morphogenetic protein 2b [K21283]
bmp16 (118106647): bone morphogenetic protein 16 [K21283]
admp (118118153): bone morphogenetic protein 2 [K21283]
118102711: inhibin beta B chain [K22687]
118103647: inhibin beta B chain [K22687]
inhbb (118120513): inhibin beta B chain [K22687]
rgma (118109217): repulsive guidance molecule A [K23096]
rgmd (124854723): repulsive guidance molecule A [K23096]
hjv (118113747): hemojuvelin [K23100]
hamp (118113411): hepcidin-1 [K23106]
118113884: hepcidin-like [K23106]
grem1a (118099242): gremlin [K23318]
grem1b (118116147): gremlin [K23318]
grem2a (118119325): gremlin [K23318]
118111732: thrombospondin type-1 domain-containing protein 4 [K23377]
smad3a (118106013): mothers against decapentaplegic homolog 3a [K23605]
smad3b (118109592): mothers against decapentaplegic homolog 3b [K23605]
118105205: epithelial membrane protein 3 [K26257]
emp3b (118110420): epithelial membrane protein 3 [K26257]
118112139: transforming growth factor beta activator LRRC32 [K26316]
lrrc32 (118122520): transforming growth factor beta activator LRRC32 [K26316]
nrros (118098443): transforming growth factor beta activator LRRC33 [K26317]
skib (118103281): Ski oncogene [K26503]
skia (118111637): Ski oncogene [K26503]
118101913: transmembrane protein 53 [K28359]
si:dkey-5i3.5 (118109909): transmembrane protein 53 [K28359]
tmem53 (118118392): transmembrane protein 53 [K28359]
